Pold4
Organism: Mus musculus (translated from human by orthology)
Evidence: text mining, prediction, high-throughput screens or automatic expansion of pathway diagrams; not curated as such by hand
Identifier: Q9CWP8
Protein name: DNA polymerase delta subunit 4

Text-mined or predicted regulation:
- Transcription factors without a cited paper, each regulates transcription of Pold4: Ctcf [ENCODE-proximal, PAZAR, DoRothEA confidence D]; Ebf1, Rad21 [ENCODE-proximal]; Esr1, Fos, Foxa1, Gata3, Hnf4a, Stat1, Tfap2c, Vdr [PAZAR, DoRothEA confidence D]; Ets1 [HOCOMOCO, PAZAR, DoRothEA confidence C]; Myc [RegNetwork, TRED, DoRothEA confidence D]; Spi1 [ARACNe-GTEx, ENCODE-proximal, HOCOMOCO, JASPAR, PAZAR, DoRothEA confidence B]; Zbtb33 [ReMap, DoRothEA confidence D]